N-acetylneuraminate degradation in Upupa epops

Class: Amino-sugar metabolism. Proteins placed by automatic annotation (unreviewed entries).

Sub-pathway: D-fructose 6-phosphate from N-acetylneuraminate
Step 4 of 5: N-acetylglucosamine-6-phosphate deacetylase (EC 3.5.1.25). Genes: Amdhd2 (UPUEPO_R12162, A0A7K6AWT1)
  N-acetyl-D-glucosamine 6-phosphate + H2O = D-glucosamine 6-phosphate + acetate [RHEA:22936]
